# lysine degradation pathway

Organism: Ictidomys tridecemlineatus
Source: Rat Genome Database Pathway Ontology annotations
Evidence codes: ISO sequence orthology

Those metabolic reactions involved in the degradation of lysine. In mammals, lysine is metabolized to acetyl-CoA. A derivative of lysine, allysine, is used in the production of elastin and collagen.

Genes annotated directly: ISO from SMPDB (12):
- Aldh7a1 (aldehyde dehydrogenase 7 family member A1)
- Acat1 (acetyl-CoA acetyltransferase 1)
- Echs1 (enoyl-CoA hydratase, short chain 1)
- Aass (aminoadipate-semialdehyde synthase)
- Dhtkd1 (dehydrogenase E1 and transketolase domain containing 1)
- Aadat (aminoadipate aminotransferase)
- Pipox (pipecolic acid and sarcosine oxidase)
- Slc7a2 (solute carrier family 7 member 2)
- Gcdh (glutaryl-CoA dehydrogenase)
- Dlst (dihydrolipoamide S-succinyltransferase)
- Dld (dihydrolipoamide dehydrogenase)
- Hadh (hydroxyacyl-CoA dehydrogenase)

Identifier: PW:0000073
Parent terms: is a amino acid metabolic pathway (KEGG)
